One subsystem of EMBL GEMs Paraburkholderia rhizoxinica HKI 454, a genome-scale metabolic model of Paraburkholderia rhizoxinica HKI 454: 120 reactions and 19 genes.
The model file names no subsystems; reactions are grouped by the subsystem or pathway that their identifiers have in BiGG, VMH, KEGG or MetaCyc, so a group may be only a fragment of its pathway.

1. Acyl-(acyl carrier protein):phosphate acyltransferase (C12:0)
   Dodecanoyl-ACP (n-C12:0ACP) + H+ + Phosphate => Acyl carrier protein + Dodecanoly-phosphate (n-C12:0)  (cytosol)
   Genes: WP_013434539.1 or (WP_013434539.1 and WP_041754094.1)

2. Acyl-phosphate:glycerol-3-phosphate acyltransferase (C12:0)
   Dodecanoly-phosphate (n-C12:0) + Glycerol 3-phosphate => 1-dodecanoyl-sn-glycerol 3-phosphate + H+ + Phosphate  (cytosol)
   Genes: WP_013434231.1

3. 1-tetradecanoyl-sn-glycerol 3-phosphate O-acyltransferase (n-C12:0), EC 2.3.1.51
   1-dodecanoyl-sn-glycerol 3-phosphate + Dodecanoyl-ACP (n-C12:0ACP) => Acyl carrier protein + 1,2-didodecanoyl-sn-glycerol 3-phosphate  (cytosol)
   Genes: WP_013436109.1 or WP_041753830.1

4. CDP-diacylglycerol synthetase (n-C12:0), EC 2.7.7.41
   CTP + H+ + 1,2-didodecanoyl-sn-glycerol 3-phosphate => CDP-1,2-didodecanoylglycerol + Diphosphate  (cytosol)
   Genes: WP_013435256.1

5. Phosphatidylglycerol synthase (n-C12:0), EC 2.7.8.5
   CDP-1,2-didodecanoylglycerol + Glycerol 3-phosphate => CMP + H+ + Phosphatidylglycerophosphate (didodecanoyl, n-C12:0)  (cytosol)
   Genes: WP_013434564.1

6. Phosphatidylglycerol phosphate phosphatase (n-C14:0), EC 3.1.3.27
   H2O + Phosphatidylglycerophosphate (didodecanoyl, n-C12:0) => Phosphatidylglycerol (didodecanoyl, n-C12:0) + Phosphate  (cytosol)
   Genes: WP_041753011.1

7. Phosphatidylserine syntase (n-C12:0), EC 2.7.8.8
   CDP-1,2-didodecanoylglycerol + L-Serine => CMP + H+ + Phosphatidylserine (didodecanoyl, n-C12:0)  (cytosol)
   Genes: WP_041753729.1 or WP_041754879.1

8. Phosphatidylserine decarboxylase (n-C12:0), EC 4.1.1.65
   H+ + Phosphatidylserine (didodecanoyl, n-C12:0) => CO2 + Phosphatidylethanolamine (didodecanoyl, n-C12:0)  (cytosol)
   Genes: WP_041753730.1

9. Acylphosphatase (C12:0)
   Dodecanoly-phosphate (n-C12:0) + H2O => Dodecanoate (n-C12:0) + 2 H+ + Phosphate  (cytosol)
   Genes: WP_041754929.1

10. Acyl-(acyl carrier protein):phosphate acyltransferase (C14:0)
   H+ + Myristoyl-ACP (n-C14:0ACP) + Phosphate => Acyl carrier protein + Tetradecanoyl-phosphate (n-C14:0)  (cytosol)
   Genes: WP_013434539.1 or (WP_013434539.1 and WP_041754094.1)

11. Acyl-phosphate:glycerol-3-phosphate acyltransferase (C14:0)
   Glycerol 3-phosphate + Tetradecanoyl-phosphate (n-C14:0) => 1-tetradecanoyl-sn-glycerol 3-phosphate + H+ + Phosphate  (cytosol)
   Genes: WP_013434231.1

12. 1-tetradecanoyl-sn-glycerol 3-phosphate O-acyltransferase (n-C14:0), EC 2.3.1.51
   1-tetradecanoyl-sn-glycerol 3-phosphate + Myristoyl-ACP (n-C14:0ACP) => Acyl carrier protein + 1,2-ditetradecanoyl-sn-glycerol 3-phosphate  (cytosol)
   Genes: WP_013436109.1 or WP_041753830.1

13. CDP-diacylglycerol synthetase (n-C14:0), EC 2.7.7.41
   CTP + H+ + 1,2-ditetradecanoyl-sn-glycerol 3-phosphate => CDP-1,2-ditetradecanoylglycerol + Diphosphate  (cytosol)

14. Phosphatidylglycerol synthase (n-C14:0)
   CDP-1,2-ditetradecanoylglycerol + Glycerol 3-phosphate => CMP + H+ + Phosphatidylglycerophosphate (ditetradecanoyl, n-C14:0)  (cytosol)
   Genes: WP_013434564.1

15. Phosphatidylglycerol phosphate phosphatase (n-C14:0)
   H2O + Phosphatidylglycerophosphate (ditetradecanoyl, n-C14:0) => Phosphatidylglycerol (ditetradecanoyl, n-C14:0) + Phosphate  (cytosol)
   Genes: WP_041753011.1

16. Phosphatidylserine syntase (n-C14:0)
   CDP-1,2-ditetradecanoylglycerol + L-Serine => CMP + H+ + Phosphatidylserine (ditetradecanoyl, n-C14:0)  (cytosol)
   Genes: WP_041754879.1

17. Phosphatidylserine decarboxylase (n-C14:0)
   H+ + Phosphatidylserine (ditetradecanoyl, n-C14:0) => CO2 + Phosphatidylethanolamine (ditetradecanoyl, n-C14:0)  (cytosol)
   Genes: WP_041753730.1

18. Acylphosphatase (C14:0)
   H2O + Tetradecanoyl-phosphate (n-C14:0) => 2 H+ + Phosphate + Tetradecanoate (n-C14:0)  (cytosol)
   Genes: WP_041754929.1

19. Acyl-(acyl carrier protein):phosphate acyltransferase (C14:1)
   H+ + Phosphate + Cis-tetradec-7-enoyl-[acyl-carrier protein] (n-C14:1) => Acyl carrier protein + Tetradecanoyl-phosphate (n-C14:1)  (cytosol)
   Genes: WP_013434539.1 or (WP_013434539.1 and WP_041754094.1)

20. Acyl-phosphate:glycerol-3-phosphate acyltransferase (C14:1)
   Glycerol 3-phosphate + Tetradecanoyl-phosphate (n-C14:1) => 1-tetradec-7-enoyl-sn-glycerol 3-phosphate + H+ + Phosphate  (cytosol)
   Genes: WP_013434231.1

21. 1-tetradec-7-enoyl-sn-glycerol 3-phosphate O-acyltransferase (n-C14:1), EC 2.3.1.51
   1-tetradec-7-enoyl-sn-glycerol 3-phosphate + Cis-tetradec-7-enoyl-[acyl-carrier protein] (n-C14:1) => Acyl carrier protein + 1,2-ditetradec-7-enoyl-sn-glycerol 3-phosphate  (cytosol)
   Genes: WP_013436109.1 or WP_041753830.1

22. CDP-diacylglycerol synthetase (n-C14:1), EC 2.7.7.41
   CTP + H+ + 1,2-ditetradec-7-enoyl-sn-glycerol 3-phosphate => CDP-1,2-ditetradec-7-enoylglycerol + Diphosphate  (cytosol)

23. Phosphatidylglycerol synthase (n-C14:1)
   CDP-1,2-ditetradec-7-enoylglycerol + Glycerol 3-phosphate => CMP + H+ + Phosphatidylglycerophosphate (ditetradec-7-enoyl, n-C14:1)  (cytosol)
   Genes: WP_013434564.1

24. Phosphatidylglycerol phosphate phosphatase (n-C14:1)
   H2O + Phosphatidylglycerophosphate (ditetradec-7-enoyl, n-C14:1) => Phosphatidylglycerol (ditetradec-7-enoyl, n-C14:1) + Phosphate  (cytosol)
   Genes: WP_041753011.1

25. Phosphatidylserine syntase (n-C14:1)
   CDP-1,2-ditetradec-7-enoylglycerol + L-Serine => CMP + H+ + Phosphatidylserine (ditetradec-7-enoyl, n-C14:1)  (cytosol)
   Genes: WP_041754879.1

26. Phosphatidylserine decarboxylase (n-C14:1)
   H+ + Phosphatidylserine (ditetradec-7-enoyl, n-C14:1) => CO2 + Phosphatidylethanolamine (ditetradec-7-enoyl, n-C14:1)  (cytosol)
   Genes: WP_041753730.1

27. Acyl-(acyl carrier protein):phosphate acyltransferase (C16:0)
   H+ + Palmitoyl-ACP (n-C16:0ACP) + Phosphate => Acyl carrier protein + Hexadecanoyl-phosphate (n-C16:0)  (cytosol)
   Genes: WP_013434539.1 or (WP_013434539.1 and WP_041754094.1)

28. Acyl-phosphate:glycerol-3-phosphate acyltransferase (C16:0)
   Glycerol 3-phosphate + Hexadecanoyl-phosphate (n-C16:0) => 1-hexadecanoyl-sn-glycerol 3-phosphate + H+ + Phosphate  (cytosol)
   Genes: WP_013434231.1

29. 1-hexadecanoyl-sn-glycerol 3-phosphate O-acyltransferase (n-C16:0), EC 2.3.1.51
   1-hexadecanoyl-sn-glycerol 3-phosphate + Palmitoyl-ACP (n-C16:0ACP) => Acyl carrier protein + 1,2-dihexadecanoyl-sn-glycerol 3-phosphate  (cytosol)
   Genes: WP_013436109.1 or WP_041753830.1

30. CDP-diacylglycerol synthetase (n-C16:0), EC 2.7.7.41
   CTP + H+ + 1,2-dihexadecanoyl-sn-glycerol 3-phosphate => CDP-1,2-dihexadecanoylglycerol + Diphosphate  (cytosol)
   Genes: WP_013435256.1

31. Phosphatidylglycerol synthase (n-C16:0), EC 2.7.8.5
   CDP-1,2-dihexadecanoylglycerol + Glycerol 3-phosphate => CMP + H+ + Phosphatidylglycerophosphate (dihexadecanoyl, n-C16:0)  (cytosol)
   Genes: WP_013434564.1 or WP_041754879.1

32. Phosphatidylglycerol phosphate phosphatase (n-C16:0), EC 3.1.3.27
   H2O + Phosphatidylglycerophosphate (dihexadecanoyl, n-C16:0) => Phosphatidylglycerol (dihexadecanoyl, n-C16:0) + Phosphate  (cytosol)
   Genes: WP_041753011.1

33. Phosphatidylserine syntase (n-C16:0), EC 2.7.8.8
   CDP-1,2-dihexadecanoylglycerol + L-Serine => CMP + H+ + Phosphatidylserine (dihexadecanoyl, n-C16:0)  (cytosol)
   Genes: WP_041753729.1 or WP_041754879.1

34. Phosphatidylserine decarboxylase (n-C16:0), EC 4.1.1.65
   H+ + Phosphatidylserine (dihexadecanoyl, n-C16:0) => CO2 + Phosphatidylethanolamine (dihexadecanoyl, n-C16:0)  (cytosol)
   Genes: WP_041753730.1

35. Acylphosphatase (C16:0)
   H2O + Hexadecanoyl-phosphate (n-C16:0) => 2 H+ + Hexadecanoate (n-C16:0) + Phosphate  (cytosol)
   Genes: WP_041754929.1

36. Acyl-(acyl carrier protein):phosphate acyltransferase (C16:1)
   H+ + Cis-hexadec-9-enoyl-[acyl-carrier protein] (n-C16:1) + Phosphate => Acyl carrier protein + Hexadecanoyl-phosphate (n-C16:1)  (cytosol)
   Genes: WP_013434539.1 or (WP_013434539.1 and WP_041754094.1)

37. Acyl-phosphate:glycerol-3-phosphate acyltransferase (C16:1)
   Glycerol 3-phosphate + Hexadecanoyl-phosphate (n-C16:1) => 1-hexadec-9-enoyl-sn-glycerol 3-phosphate + H+ + Phosphate  (cytosol)
   Genes: WP_013434231.1

38. 1-hexadec-7-enoyl-sn-glycerol 3-phosphate O-acyltransferase (n-C16:1), EC 2.3.1.51
   1-hexadec-9-enoyl-sn-glycerol 3-phosphate + Cis-hexadec-9-enoyl-[acyl-carrier protein] (n-C16:1) => Acyl carrier protein + 1,2-dihexadec-9-enoyl-sn-glycerol 3-phosphate  (cytosol)
   Genes: WP_013436109.1 or WP_041753830.1

39. CDP-diacylglycerol synthetase (n-C16:1), EC 2.7.7.41
   CTP + H+ + 1,2-dihexadec-9-enoyl-sn-glycerol 3-phosphate => CDP-1,2-dihexadec-9-enoylglycerol + Diphosphate  (cytosol)
   Genes: WP_013435256.1

40. Phosphatidylglycerol synthase (n-C16:1), EC 2.7.8.5
   CDP-1,2-dihexadec-9-enoylglycerol + Glycerol 3-phosphate => CMP + H+ + Phosphatidylglycerophosphate (dihexadec-9-enoyl, n-C16:1)  (cytosol)
   Genes: WP_013434564.1

41. Phosphatidylglycerol phosphate phosphatase (n-C16:1), EC 3.1.3.27
   H2O + Phosphatidylglycerophosphate (dihexadec-9-enoyl, n-C16:1) => Phosphatidylglycerol (dihexadec-9-enoyl, n-C16:1) + Phosphate  (cytosol)
   Genes: WP_041753011.1

42. Phosphatidylserine syntase (n-C16:1), EC 2.7.8.8
   CDP-1,2-dihexadec-9-enoylglycerol + L-Serine => CMP + H+ + Phosphatidylserine (dihexadec-9-enoyl, n-C16:1)  (cytosol)
   Genes: WP_041753729.1 or WP_041754879.1

43. Phosphatidylserine decarboxylase (n-C16:1), EC 4.1.1.65
   H+ + Phosphatidylserine (dihexadec-9-enoyl, n-C16:1) => CO2 + Phosphatidylethanolamine (dihexadec-9enoyl, n-C16:1)  (cytosol)
   Genes: WP_041753730.1

44. Acylphosphatase (C16:1)
   H2O + Hexadecanoyl-phosphate (n-C16:1) => 2 H+ + Hexadecenoate (n-C16:1) + Phosphate  (cytosol)
   Genes: WP_041754929.1

45. 2-acyl-glycerophospho-ethanolamine acyltransferase (n-C16:1)
   2-Acyl-sn-glycero-3-phosphoethanolamine (n-C16:1) + ATP + Hexadecenoate (n-C16:1) => AMP + Phosphatidylethanolamine (dihexadec-9enoyl, n-C16:1) + Diphosphate  (cytosol)

46. Acyl-(acyl carrier protein):phosphate acyltransferase (C18:0)
   H+ + Octadecanoyl-ACP (n-C18:0ACP) + Phosphate => Acyl carrier protein + Octadecanoyl-phosphate (n-C18:0)  (cytosol)
   Genes: WP_013434539.1 or (WP_013434539.1 and WP_041754094.1)

47. Acyl-phosphate:glycerol-3-phosphate acyltransferase (C18:0)
   Glycerol 3-phosphate + Octadecanoyl-phosphate (n-C18:0) => 1-octadecanoyl-sn-glycerol 3-phosphate + H+ + Phosphate  (cytosol)
   Genes: WP_013434231.1

48. 1-octadecanoyl-sn-glycerol 3-phosphate O-acyltransferase (n-C18:0), EC 2.3.1.51
   1-octadecanoyl-sn-glycerol 3-phosphate + Octadecanoyl-ACP (n-C18:0ACP) => Acyl carrier protein + 1,2-dioctadecanoyl-sn-glycerol 3-phosphate  (cytosol)
   Genes: WP_013436109.1 or WP_041753830.1

49. CDP-diacylglycerol synthetase (n-C18:0), EC 2.7.7.41
   CTP + H+ + 1,2-dioctadecanoyl-sn-glycerol 3-phosphate => CDP-1,2-dioctadecanoylglycerol + Diphosphate  (cytosol)
   Genes: WP_013435256.1

50. Phosphatidylglycerol synthase (n-C18:0), EC 2.7.8.5
   CDP-1,2-dioctadecanoylglycerol + Glycerol 3-phosphate => CMP + H+ + Phosphatidylglycerophosphate (dioctadecanoyl, n-C18:0)  (cytosol)
   Genes: WP_013434564.1

51. Phosphatidylglycerol phosphate phosphatase (n-C18:0), EC 3.1.3.27
   H2O + Phosphatidylglycerophosphate (dioctadecanoyl, n-C18:0) => Phosphatidylglycerol (dioctadecanoyl, n-C18:0) + Phosphate  (cytosol)
   Genes: WP_041753011.1

52. Phosphatidylserine syntase (n-C18:0), EC 2.7.8.8
   CDP-1,2-dioctadecanoylglycerol + L-Serine => CMP + H+ + Phosphatidylserine (dioctadecanoyl, n-C18:0)  (cytosol)
   Genes: WP_041753729.1 or WP_041754879.1

53. Phosphatidylserine decarboxylase (n-C18:0), EC 4.1.1.65
   H+ + Phosphatidylserine (dioctadecanoyl, n-C18:0) => CO2 + Phosphatidylethanolamine (dioctadecanoyl, n-C18:0)  (cytosol)
   Genes: WP_041753730.1

54. Acylphosphatase (C18:0)
   H2O + Octadecanoyl-phosphate (n-C18:0) => 2 H+ + Octadecanoate (n-C18:0) + Phosphate  (cytosol)
   Genes: WP_041754929.1

55. Acyl-(acyl carrier protein):phosphate acyltransferase (C18:1)
   H+ + Cis-octadec-11-enoyl-[acyl-carrier protein] (n-C18:1) + Phosphate => Acyl carrier protein + Octadecanoyl-phosphate (n-C18:1)  (cytosol)
   Genes: WP_013434539.1 or (WP_013434539.1 and WP_041754094.1)

56. Acyl-phosphate:glycerol-3-phosphate acyltransferase (C18:1)
   Glycerol 3-phosphate + Octadecanoyl-phosphate (n-C18:1) => 1-octadec-11-enoyl-sn-glycerol 3-phosphate + H+ + Phosphate  (cytosol)
   Genes: WP_013434231.1

57. 1-octadec-7-enoyl-sn-glycerol 3-phosphate O-acyltransferase (n-C18:1), EC 2.3.1.51
   1-octadec-11-enoyl-sn-glycerol 3-phosphate + Cis-octadec-11-enoyl-[acyl-carrier protein] (n-C18:1) => Acyl carrier protein + 1,2-dioctadec-11-enoyl-sn-glycerol 3-phosphate  (cytosol)
   Genes: WP_013436109.1 or WP_041753830.1

58. CDP-diacylglycerol synthetase (n-C18:1), EC 2.7.7.41
   CTP + H+ + 1,2-dioctadec-11-enoyl-sn-glycerol 3-phosphate => CDP-1,2-dioctadec-11-enoylglycerol + Diphosphate  (cytosol)
   Genes: WP_013435256.1

59. Phosphatidylglycerol synthase (n-C18:1), EC 2.7.8.5
   CDP-1,2-dioctadec-11-enoylglycerol + Glycerol 3-phosphate => CMP + H+ + Phosphatidylglycerophosphate (dioctadec-11-enoyl, n-C18:1)  (cytosol)
   Genes: WP_013434564.1

60. Phosphatidylglycerol phosphate phosphatase (n-C18:1), EC 3.1.3.27
   H2O + Phosphatidylglycerophosphate (dioctadec-11-enoyl, n-C18:1) => Phosphatidylglycerol (dioctadec-11-enoyl, n-C18:1) + Phosphate  (cytosol)
   Genes: WP_041753011.1

61. Phosphatidylserine syntase (n-C18:1), EC 2.7.8.8
   CDP-1,2-dioctadec-11-enoylglycerol + L-Serine => CMP + H+ + Phosphatidylserine (dioctadec-11-enoyl, n-C18:1)  (cytosol)
   Genes: WP_041753729.1 or WP_041754879.1

62. Phosphatidylserine decarboxylase (n-C18:1), EC 4.1.1.65
   H+ + Phosphatidylserine (dioctadec-11-enoyl, n-C18:1) => CO2 + Phosphatidylethanolamine (dioctadec-11-enoyl, n-C18:1)  (cytosol)
   Genes: WP_041753730.1

63. Acylphosphatase (C18:1)
   H2O + Octadecanoyl-phosphate (n-C18:1) => 2 H+ + Octadecenoate (n-C18:1) + Phosphate  (cytosol)
   Genes: WP_041754929.1

64. 2-acyl-glycerophospho-glycerol acyltransferase (n-C18:1)
   2-Acyl-sn-glycero-3-phosphoglycerol (n-C18:1) + ATP + Octadecenoate (n-C18:1) => AMP + Phosphatidylglycerol (dioctadec-11-enoyl, n-C18:1) + Diphosphate  (cytosol)

65. Diacylglycerol kinase (n-C14:0)
   1,2-Diacyl-sn-glycerol (ditetradecanoyl, n-C14:0) + ATP => ADP + H+ + 1,2-ditetradecanoyl-sn-glycerol 3-phosphate  (cytosol)

66. Diacylglycerol kinase (n-C16:1)
   1,2-Diacyl-sn-glycerol (dihexadec-9-enoyl, n-C16:1) + ATP => ADP + H+ + 1,2-dihexadec-9-enoyl-sn-glycerol 3-phosphate  (cytosol)

67. Diacylglycerol kinase (n-C18:1)
   1,2-Diacyl-sn-glycerol (dioctadec-11-enoyl, n-C18:1) + ATP => ADP + H+ + 1,2-dioctadec-11-enoyl-sn-glycerol 3-phosphate  (cytosol)

68. Lysophospholipase L2 (2-acylglycerophosphotidate, n-C12:0), EC 3.1.1.5
   2-dodecanoyl-sn-glycerol 3-phosphate + H2O => Dodecanoate (n-C12:0) + Glycerol 3-phosphate + 2 H+  (cytosol)

69. Glycerol-3-phosphate dehydrogenase (NAD), EC 1.1.1.94
   Glycerol 3-phosphate + NAD+ <=> Dihydroxyacetone phosphate + H+ + NADH  (cytosol)
   Genes: WP_013433836.1 or WP_041753879.1

70. Glycerol-3-phosphate dehydrogenase (NADP), EC 1.1.1.94
   Dihydroxyacetone phosphate + H+ + NADPH => Glycerol 3-phosphate + NADP+  (cytosol)
   Genes: WP_041753879.1

71. Lysophospholipase L2 (2-acylglycerophosphotidate, n-C14:0), EC 3.1.1.5
   2-tetradecanoyl-sn-glycerol 3-phosphate + H2O => Glycerol 3-phosphate + 2 H+ + Tetradecanoate (n-C14:0)  (cytosol)

72. Lysophospholipase L2 (2-acylglycerophosphotidate, n-C14:1), EC 3.1.1.5
   2-tetradec-7-enoyl-sn-glycerol 3-phosphate + H2O => Glycerol 3-phosphate + 2 H+ + Tetradecenoate (n-C14:1)  (cytosol)

73. 2-acyl-glycerophospho-glycerol acyltransferase (n-C14:1)
   2-Acyl-sn-glycero-3-phosphoglycerol (n-C14:1) + ATP + Tetradecenoate (n-C14:1) => AMP + Phosphatidylglycerol (ditetradec-7-enoyl, n-C14:1) + Diphosphate  (cytosol)

74. Lysophospholipase L2 (2-acylglycerophosphotidate, n-C16:0), EC 3.1.1.5
   2-hexadecanoyl-sn-glycerol 3-phosphate + H2O => Glycerol 3-phosphate + 2 H+ + Hexadecanoate (n-C16:0)  (cytosol)

75. Lysophospholipase L2 (2-acylglycerophosphotidate, n-C16:1)
   2-hexadec-9-enoyl-sn-glycerol 3-phosphate + H2O => Glycerol 3-phosphate + 2 H+ + Hexadecenoate (n-C16:1)  (cytosol)

76. Lysophospholipase L2 (2-acylglycerophosphotidate, n-C18:0), EC 3.1.1.5
   2-octadecanoyl-sn-glycerol 3-phosphate + H2O => Glycerol 3-phosphate + 2 H+ + Octadecanoate (n-C18:0)  (cytosol)

77. Lysophospholipase L2 (2-acylglycerophosphoglycerol, n-C18:1)
   2-Acyl-sn-glycero-3-phosphoglycerol (n-C18:1) + H2O => Glycerophosphoglycerol + H+ + Octadecenoate (n-C18:1)  (cytosol)

78. Glycerophosphodiester phosphodiesterase (Glycerophosphoglycerol), EC 3.1.4.46
   Glycerophosphoglycerol + H2O => Glycerol + Glycerol 3-phosphate + H+  (cytosol)
   Genes: WP_013434832.1

79. Phosphatidate phosphatase (periplasmic, n-C18:1)
   H2O + 1,2-dioctadec-11-enoyl-sn-glycerol 3-phosphate => 1,2-Diacyl-sn-glycerol (dioctadec-11-enoyl, n-C18:1) + Phosphate  (periplasm)

80. Phosphatidylglycerol phosphate phosphatase (periplasm, n-C14:0), EC 3.1.3.27
   H2O + Phosphatidylglycerophosphate (didodecanoyl, n-C12:0) => Phosphatidylglycerol (didodecanoyl, n-C12:0) + Phosphate  (periplasm)
   Genes: WP_041753011.1

81. Cardiolipin synthase (periplasmic, n-C12:0)
   2 Phosphatidylglycerol (didodecanoyl, n-C12:0) <=> Cardiolipin (tetradodecanoyl, n-C12:0) + Glycerol  (periplasm)
   Genes: WP_013434505.1 or WP_013436305.1 or WP_013436793.1 or WP_041753473.1

82. Cardiolipin hydrolase (periplasm, n-C12:0)
   Cardiolipin (tetradodecanoyl, n-C12:0) + H2O => H+ + 1,2-didodecanoyl-sn-glycerol 3-phosphate + Phosphatidylglycerol (didodecanoyl, n-C12:0)  (periplasm)

83. Phospholipase A1 (phosphatidate, n-C12:0) (periplasm), EC 3.1.1.32
   H2O + 1,2-didodecanoyl-sn-glycerol 3-phosphate => 2-dodecanoyl-sn-glycerol 3-phosphate + Dodecanoate (n-C12:0)  (periplasm)

84. Cardiolipin synthase (periplasmic, n-C14:0)
   2 Phosphatidylglycerol (ditetradecanoyl, n-C14:0) <=> Cardiolipin (tetratetradecanoyl, n-C14:0) + Glycerol  (periplasm)
   Genes: WP_013434505.1 or WP_013436305.1 or WP_013436793.1

85. Cardiolipin hydrolase (periplasm, n-C14:0)
   Cardiolipin (tetratetradecanoyl, n-C14:0) + H2O => H+ + 1,2-ditetradecanoyl-sn-glycerol 3-phosphate + Phosphatidylglycerol (ditetradecanoyl, n-C14:0)  (periplasm)

86. Phosphatidate phosphatase (periplasmic, n-C14:0)
   H2O + 1,2-ditetradecanoyl-sn-glycerol 3-phosphate => 1,2-Diacyl-sn-glycerol (ditetradecanoyl, n-C14:0) + Phosphate  (periplasm)

87. Phospholipase A1 (phosphatidate, n-C14:0) (periplasm), EC 3.1.1.32
   H2O + 1,2-ditetradecanoyl-sn-glycerol 3-phosphate => 2-tetradecanoyl-sn-glycerol 3-phosphate + Tetradecanoate (n-C14:0)  (periplasm)

88. Cardiolipin synthase (periplasmic, n-C14:1)
   2 Phosphatidylglycerol (ditetradec-7-enoyl, n-C14:1) <=> Cardiolipin (tetratetradec-7-enoyl, n-C14:1) + Glycerol  (periplasm)
   Genes: WP_013434505.1 or WP_013436305.1 or WP_013436793.1

89. Cardiolipin hydrolase (periplasm, n-C14:1)
   Cardiolipin (tetratetradec-7-enoyl, n-C14:1) + H2O => H+ + 1,2-ditetradec-7-enoyl-sn-glycerol 3-phosphate + Phosphatidylglycerol (ditetradec-7-enoyl, n-C14:1)  (periplasm)

90. Phospholipase A1 (phosphatidate, n-C14:1) (periplasm), EC 3.1.1.32
   H2O + 1,2-ditetradec-7-enoyl-sn-glycerol 3-phosphate => 2-tetradec-7-enoyl-sn-glycerol 3-phosphate + Tetradecenoate (n-C14:1)  (periplasm)

91. Phospholipase A1 (phosphatidylglycerol, n-C14:1) (periplasm)
   H2O + Phosphatidylglycerol (ditetradec-7-enoyl, n-C14:1) => 2-Acyl-sn-glycero-3-phosphoglycerol (n-C14:1) + H+ + Tetradecenoate (n-C14:1)  (periplasm)

92. Cardiolipin synthase (periplasmic, n-C16:0)
   2 Phosphatidylglycerol (dihexadecanoyl, n-C16:0) <=> Cardiolipin (tetrahexadecanoyl, n-C16:0) + Glycerol  (periplasm)
   Genes: WP_013434505.1 or WP_013436305.1 or WP_013436793.1 or WP_041753473.1

93. Cardiolipin hydrolase (periplasm, n-C16:0)
   Cardiolipin (tetrahexadecanoyl, n-C16:0) + H2O => H+ + 1,2-dihexadecanoyl-sn-glycerol 3-phosphate + Phosphatidylglycerol (dihexadecanoyl, n-C16:0)  (periplasm)

94. Phospholipase A1 (phosphatidate, n-C16:0) (periplasm), EC 3.1.1.32
   H2O + 1,2-dihexadecanoyl-sn-glycerol 3-phosphate => 2-hexadecanoyl-sn-glycerol 3-phosphate + Hexadecanoate (n-C16:0)  (periplasm)

95. Cardiolipin synthase (periplasmic, n-C16:1)
   2 Phosphatidylglycerol (dihexadec-9-enoyl, n-C16:1) <=> Cardiolipin (tetrahexadec-9-enoyl, n-C16:1) + Glycerol  (periplasm)
   Genes: WP_013434505.1 or WP_013436305.1 or WP_013436793.1 or WP_041753473.1

96. Cardiolipin hydrolase (periplasm, n-C16:1)
   Cardiolipin (tetrahexadec-9-enoyl, n-C16:1) + H2O => H+ + 1,2-dihexadec-9-enoyl-sn-glycerol 3-phosphate + Phosphatidylglycerol (dihexadec-9-enoyl, n-C16:1)  (periplasm)

97. Phosphatidate phosphatase (periplasmic, n-C16:1)
   H2O + 1,2-dihexadec-9-enoyl-sn-glycerol 3-phosphate => 1,2-Diacyl-sn-glycerol (dihexadec-9-enoyl, n-C16:1) + Phosphate  (periplasm)

98. Phospholipase A1 (phosphatidate, n-C16:1) (periplasm)
   H2O + 1,2-dihexadec-9-enoyl-sn-glycerol 3-phosphate => 2-hexadec-9-enoyl-sn-glycerol 3-phosphate + Hexadecenoate (n-C16:1)  (periplasm)

99. Cardiolipin synthase (periplasmic, n-C18:0)
   2 Phosphatidylglycerol (dioctadecanoyl, n-C18:0) <=> Cardiolipin (tetraoctadecanoyl, n-C18:0) + Glycerol  (periplasm)
   Genes: WP_013434505.1 or WP_013436305.1 or WP_013436793.1 or WP_041753473.1

100. Cardiolipin hydrolase (periplasm, n-C18:0)
   Cardiolipin (tetraoctadecanoyl, n-C18:0) + H2O => H+ + 1,2-dioctadecanoyl-sn-glycerol 3-phosphate + Phosphatidylglycerol (dioctadecanoyl, n-C18:0)  (periplasm)

101. Phospholipase A1 (phosphatidate, n-C18:0) (periplasm), EC 3.1.1.32
   H2O + 1,2-dioctadecanoyl-sn-glycerol 3-phosphate => 2-octadecanoyl-sn-glycerol 3-phosphate + Octadecanoate (n-C18:0)  (periplasm)

102. Phosphatidylglycerol phosphate phosphatase (periplasm, n-C14:0)
   H2O + Phosphatidylglycerophosphate (ditetradecanoyl, n-C14:0) => Phosphatidylglycerol (ditetradecanoyl, n-C14:0) + Phosphate  (periplasm)
   Genes: WP_041753011.1

103. Phosphatidylglycerol phosphate phosphatase (periplasm, n-C14:1)
   H2O + Phosphatidylglycerophosphate (ditetradec-7-enoyl, n-C14:1) => Phosphatidylglycerol (ditetradec-7-enoyl, n-C14:1) + Phosphate  (periplasm)
   Genes: WP_041753011.1

104. Phosphatidylglycerol phosphate phosphatase (periplasm, n-C16:0), EC 3.1.3.27
   H2O + Phosphatidylglycerophosphate (dihexadecanoyl, n-C16:0) => Phosphatidylglycerol (dihexadecanoyl, n-C16:0) + Phosphate  (periplasm)
   Genes: WP_041753011.1

105. Phosphatidylglycerol phosphate phosphatase (periplasm, n-C16:1), EC 3.1.3.27
   H2O + Phosphatidylglycerophosphate (dihexadec-9-enoyl, n-C16:1) => Phosphatidylglycerol (dihexadec-9-enoyl, n-C16:1) + Phosphate  (periplasm)
   Genes: WP_041753011.1

106. Phosphatidylglycerol phosphate phosphatase (periplasm, n-C18:0), EC 3.1.3.27
   H2O + Phosphatidylglycerophosphate (dioctadecanoyl, n-C18:0) => Phosphatidylglycerol (dioctadecanoyl, n-C18:0) + Phosphate  (periplasm)
   Genes: WP_041753011.1

107. Phosphatidylglycerol phosphate phosphatase (periplasm, n-C18:1), EC 3.1.3.27
   H2O + Phosphatidylglycerophosphate (dioctadec-11-enoyl, n-C18:1) => Phosphatidylglycerol (dioctadec-11-enoyl, n-C18:1) + Phosphate  (periplasm)
   Genes: WP_041753011.1

108. Phospholipase A1 (phosphatidylglycerol, n-C18:1) (periplasm)
   H2O + Phosphatidylglycerol (dioctadec-11-enoyl, n-C18:1) => 2-Acyl-sn-glycero-3-phosphoglycerol (n-C18:1) + H+ + Octadecenoate (n-C18:1)  (periplasm)

109. Phospholipase A1 (phosphatidylethanolamine, n-C16:1) (periplasm)
   H2O + Phosphatidylethanolamine (dihexadec-9enoyl, n-C16:1) => 2-Acyl-sn-glycero-3-phosphoethanolamine (n-C16:1) + H+ + Hexadecenoate (n-C16:1)  (periplasm)

110. Phospholipase A2 (phosphatidylethanolamine, n-C12:0) (periplasm)
   H2O + Phosphatidylethanolamine (didodecanoyl, n-C12:0) => 1-Acyl-sn-glycero-3-phosphoethanolamine (n-C12:0) + Dodecanoate (n-C12:0) + H+  (periplasm)

111. Lysophospholipase L1 (2-acylglycerophosphoethanolamine, n-C12:0) (periplasm)
   1-Acyl-sn-glycero-3-phosphoethanolamine (n-C12:0) + H2O => Dodecanoate (n-C12:0) + Sn-Glycero-3-phosphoethanolamine + H+  (periplasm)

112. Phospholipase A2 (phosphatidylethanolamine, n-C14:0) (periplasm)
   H2O + Phosphatidylethanolamine (ditetradecanoyl, n-C14:0) => 1-Acyl-sn-glycero-3-phosphoethanolamine (n-C14:0) + H+ + Tetradecanoate (n-C14:0)  (periplasm)

113. Lysophospholipase L1 (2-acylglycerophosphoethanolamine, n-C14:0) (periplasm)
   1-Acyl-sn-glycero-3-phosphoethanolamine (n-C14:0) + H2O => Sn-Glycero-3-phosphoethanolamine + H+ + Tetradecanoate (n-C14:0)  (periplasm)

114. Phospholipase A2 (phosphatidylethanolamine, n-C14:1) (periplasm)
   H2O + Phosphatidylethanolamine (ditetradec-7-enoyl, n-C14:1) => 1-Acyl-sn-glycero-3-phosphoethanolamine (n-C14:1) + H+ + Tetradecenoate (n-C14:1)  (periplasm)

115. Lysophospholipase L1 (2-acylglycerophosphoethanolamine, n-C14:1) (periplasm)
   1-Acyl-sn-glycero-3-phosphoethanolamine (n-C14:1) + H2O => Sn-Glycero-3-phosphoethanolamine + H+ + Tetradecenoate (n-C14:1)  (periplasm)

116. Phospholipase A2 (phosphatidylethanolamine, n-C16:0) (periplasm)
   H2O + Phosphatidylethanolamine (dihexadecanoyl, n-C16:0) => 1-Acyl-sn-glycero-3-phosphoethanolamine (n-C16:0) + H+ + Hexadecanoate (n-C16:0)  (periplasm)

117. Lysophospholipase L1 (2-acylglycerophosphoethanolamine, n-C16:0) (periplasm)
   1-Acyl-sn-glycero-3-phosphoethanolamine (n-C16:0) + H2O => Sn-Glycero-3-phosphoethanolamine + H+ + Hexadecanoate (n-C16:0)  (periplasm)

118. Phospholipase A2 (phosphatidylethanolamine, n-C18:0) (periplasm)
   H2O + Phosphatidylethanolamine (dioctadecanoyl, n-C18:0) => 1-Acyl-sn-glycero-3-phosphoethanolamine (n-C18:0) + H+ + Octadecanoate (n-C18:0)  (periplasm)

119. Lysophospholipase L1 (2-acylglycerophosphoethanolamine, n-C18:0) (periplasm)
   1-Acyl-sn-glycero-3-phosphoethanolamine (n-C18:0) + H2O => Sn-Glycero-3-phosphoethanolamine + H+ + Octadecanoate (n-C18:0)  (periplasm)

120. Sulfite reductase
   5 H+ + 3 NADH + Sulfite => 3 H2O + Hydrogen sulfide + 3 NAD+  (cytosol)

Subsystem: Glycerophospholipid metabolism